A KEGG organism pathway
Organism: Asterias amurensis (Northern Pacific seastar) (Eukaryotes > Animals > other Deuterostomes > Echinoderms)
Genes are placed on KEGG's reference pathway by orthology. The organism may not use every step.
Only part of this genome's gene assignments is listed here.

[Reaction sequence 1]
1. Acyl-CoA + Acetyl-CoA => 3-Oxoacyl-CoA. Acyl-CoA + Acetyl-CoA <=> CoA + 3-Oxoacyl-CoA (R00391, EC 2.3.1.16). Catalysed by acetyl-CoA acyltransferase 2: 139942872; acetyl-CoA acyltransferase: 139952309.
2. 3-Oxoacyl-CoA <=> (3S)-3-Hydroxyacyl-CoA. (3S)-3-Hydroxyacyl-CoA + NAD+ <=> 3-Oxoacyl-CoA + NADH + H+ (R01778, EC 1.1.1.211, 1.1.1.35). Catalysed by 3-hydroxyacyl-CoA dehydrogenase: 139953199; enoyl-CoA hydratase / long-chain 3-hydroxyacyl-CoA dehydrogenase: 139952214.
3. (3S)-3-Hydroxyacyl-CoA <=> trans-2,3-Dehydroacyl-CoA. (3S)-3-Hydroxyacyl-CoA <=> trans-2,3-Dehydroacyl-CoA + H2O (R02685, EC 4.2.1.17). Catalysed by enoyl-CoA hydratase: 139944228; enoyl-CoA hydratase / long-chain 3-hydroxyacyl-CoA dehydrogenase: 139952214.
4. trans-2,3-Dehydroacyl-CoA => Acyl-CoA. Acyl-CoA + NADP+ <=> trans-2,3-Dehydroacyl-CoA + NADPH + H+ (R07162, EC 1.3.1.38). Catalysed by mitochondrial enoyl-[acyl-carrier protein] reductase / trans-2-enoyl-CoA reductase: 139952148.
5. From the substrate of step 1: Butanoyl-CoA + Acetyl-CoA => 3-Oxohexanoyl-CoA. Acetyl-CoA + Butanoyl-CoA <=> CoA + 3-Oxohexanoyl-CoA (R01177, EC 2.3.1.16). Catalysed by acetyl-CoA acyltransferase 2: 139942872; acetyl-CoA acyltransferase: 139952309.
6. 3-Oxohexanoyl-CoA <=> (S)-Hydroxyhexanoyl-CoA. (S)-Hydroxyhexanoyl-CoA + NAD+ <=> 3-Oxohexanoyl-CoA + NADH + H+ (R04748, EC 1.1.1.211, 1.1.1.35). Catalysed by 3-hydroxyacyl-CoA dehydrogenase: 139953199; enoyl-CoA hydratase / long-chain 3-hydroxyacyl-CoA dehydrogenase: 139952214.
7. (S)-Hydroxyhexanoyl-CoA <=> trans-Hex-2-enoyl-CoA. (S)-Hydroxyhexanoyl-CoA <=> trans-Hex-2-enoyl-CoA + H2O (R04749, EC 4.2.1.17). Catalysed by enoyl-CoA hydratase: 139944228; enoyl-CoA hydratase / long-chain 3-hydroxyacyl-CoA dehydrogenase: 139952214.
8. trans-Hex-2-enoyl-CoA => Hexanoyl-CoA. trans-Hex-2-enoyl-CoA + NADPH + H+ <=> Hexanoyl-CoA + NADP+ (R06985, EC 1.3.1.38). Catalysed by mitochondrial enoyl-[acyl-carrier protein] reductase / trans-2-enoyl-CoA reductase: 139952148.
9. Hexanoyl-CoA + Acetyl-CoA => 3-Oxooctanoyl-CoA. Hexanoyl-CoA + Acetyl-CoA <=> CoA + 3-Oxooctanoyl-CoA (R04747, EC 2.3.1.16). Catalysed by acetyl-CoA acyltransferase 2: 139942872; acetyl-CoA acyltransferase: 139952309.
10. 3-Oxooctanoyl-CoA <=> (S)-3-Hydroxyoctanoyl-CoA. (S)-3-Hydroxyoctanoyl-CoA + NAD+ <=> 3-Oxooctanoyl-CoA + NADH + H+ (R04745, EC 1.1.1.211, 1.1.1.35). Catalysed by 3-hydroxyacyl-CoA dehydrogenase: 139953199; enoyl-CoA hydratase / long-chain 3-hydroxyacyl-CoA dehydrogenase: 139952214.
11. (S)-3-Hydroxyoctanoyl-CoA <=> trans-Oct-2-enoyl-CoA. (S)-3-Hydroxyoctanoyl-CoA <=> trans-Oct-2-enoyl-CoA + H2O (R04746, EC 4.2.1.17). Catalysed by enoyl-CoA hydratase: 139944228; enoyl-CoA hydratase / long-chain 3-hydroxyacyl-CoA dehydrogenase: 139952214.
12. trans-Oct-2-enoyl-CoA => Octanoyl-CoA. Octanoyl-CoA + NADP+ <=> trans-Oct-2-enoyl-CoA + NADPH + H+ (R03776, EC 1.3.1.38). Catalysed by mitochondrial enoyl-[acyl-carrier protein] reductase / trans-2-enoyl-CoA reductase: 139952148.
13. Octanoyl-CoA + Acetyl-CoA => 3-Oxodecanoyl-CoA. Octanoyl-CoA + Acetyl-CoA <=> CoA + 3-Oxodecanoyl-CoA (R03778, EC 2.3.1.16). Catalysed by acetyl-CoA acyltransferase 2: 139942872; acetyl-CoA acyltransferase: 139952309.
14. 3-Oxodecanoyl-CoA <=> (S)-Hydroxydecanoyl-CoA. (S)-Hydroxydecanoyl-CoA + NAD+ <=> 3-Oxodecanoyl-CoA + NADH + H+ (R04743, EC 1.1.1.211, 1.1.1.35). Catalysed by 3-hydroxyacyl-CoA dehydrogenase: 139953199; enoyl-CoA hydratase / long-chain 3-hydroxyacyl-CoA dehydrogenase: 139952214.
15. (S)-Hydroxydecanoyl-CoA <=> trans-Dec-2-enoyl-CoA. (S)-Hydroxydecanoyl-CoA <=> trans-Dec-2-enoyl-CoA + H2O (R04744, EC 4.2.1.17). Catalysed by enoyl-CoA hydratase: 139944228; enoyl-CoA hydratase / long-chain 3-hydroxyacyl-CoA dehydrogenase: 139952214.
16. trans-Dec-2-enoyl-CoA => Decanoyl-CoA. Decanoyl-CoA + NADP+ <=> trans-Dec-2-enoyl-CoA + NADPH + H+ (R04753, EC 1.3.1.38). Catalysed by mitochondrial enoyl-[acyl-carrier protein] reductase / trans-2-enoyl-CoA reductase: 139952148.
17. Decanoyl-CoA + Acetyl-CoA => 3-Oxododecanoyl-CoA. Decanoyl-CoA + Acetyl-CoA <=> CoA + 3-Oxododecanoyl-CoA (R04742, EC 2.3.1.16). Catalysed by acetyl-CoA acyltransferase 2: 139942872; acetyl-CoA acyltransferase: 139952309.
18. 3-Oxododecanoyl-CoA <=> (S)-3-Hydroxydodecanoyl-CoA. (S)-3-Hydroxydodecanoyl-CoA + NAD+ <=> 3-Oxododecanoyl-CoA + NADH + H+ (R04741, EC 1.1.1.211, 1.1.1.35). Catalysed by 3-hydroxyacyl-CoA dehydrogenase: 139953199; enoyl-CoA hydratase / long-chain 3-hydroxyacyl-CoA dehydrogenase: 139952214.
19. (S)-3-Hydroxydodecanoyl-CoA <=> 2-trans-Dodecenoyl-CoA. (S)-3-Hydroxydodecanoyl-CoA <=> 2-trans-Dodecenoyl-CoA + H2O (R04170, EC 4.2.1.17). Catalysed by enoyl-CoA hydratase: 139944228; enoyl-CoA hydratase / long-chain 3-hydroxyacyl-CoA dehydrogenase: 139952214.
20. 2-trans-Dodecenoyl-CoA => Lauroyl-CoA. Lauroyl-CoA + NADP+ <=> 2-trans-Dodecenoyl-CoA + NADPH + H+ (R03856, EC 1.3.1.38). Catalysed by mitochondrial enoyl-[acyl-carrier protein] reductase / trans-2-enoyl-CoA reductase: 139952148.
21. Lauroyl-CoA + Acetyl-CoA => 3-Oxotetradecanoyl-CoA. Lauroyl-CoA + Acetyl-CoA <=> CoA + 3-Oxotetradecanoyl-CoA (R03858, EC 2.3.1.16). Catalysed by acetyl-CoA acyltransferase 2: 139942872; acetyl-CoA acyltransferase: 139952309.
22. 3-Oxotetradecanoyl-CoA <=> (S)-3-Hydroxytetradecanoyl-CoA. (S)-3-Hydroxytetradecanoyl-CoA + NAD+ <=> 3-Oxotetradecanoyl-CoA + NADH (R04739, EC 1.1.1.211, 1.1.1.35). Catalysed by 3-hydroxyacyl-CoA dehydrogenase: 139953199; enoyl-CoA hydratase / long-chain 3-hydroxyacyl-CoA dehydrogenase: 139952214.
23. (S)-3-Hydroxytetradecanoyl-CoA <=> trans-Tetradec-2-enoyl-CoA. (S)-3-Hydroxytetradecanoyl-CoA <=> trans-Tetradec-2-enoyl-CoA + H2O (R04740, EC 4.2.1.17). Catalysed by enoyl-CoA hydratase: 139944228; enoyl-CoA hydratase / long-chain 3-hydroxyacyl-CoA dehydrogenase: 139952214.
24. trans-Tetradec-2-enoyl-CoA => Tetradecanoyl-CoA. Tetradecanoyl-CoA + NADP+ <=> trans-Tetradec-2-enoyl-CoA + NADPH + H+ (R03989, EC 1.3.1.38). Catalysed by mitochondrial enoyl-[acyl-carrier protein] reductase / trans-2-enoyl-CoA reductase: 139952148.
25. Tetradecanoyl-CoA + Acetyl-CoA => 3-Oxopalmitoyl-CoA. Tetradecanoyl-CoA + Acetyl-CoA <=> CoA + 3-Oxopalmitoyl-CoA (R03991, EC 2.3.1.16). Catalysed by acetyl-CoA acyltransferase 2: 139942872; acetyl-CoA acyltransferase: 139952309.
26. 3-Oxopalmitoyl-CoA <=> (S)-3-Hydroxyhexadecanoyl-CoA. (S)-3-Hydroxyhexadecanoyl-CoA + NAD+ <=> 3-Oxopalmitoyl-CoA + NADH + H+ (R04737, EC 1.1.1.211, 1.1.1.35). Catalysed by 3-hydroxyacyl-CoA dehydrogenase: 139953199; enoyl-CoA hydratase / long-chain 3-hydroxyacyl-CoA dehydrogenase: 139952214.
27. (S)-3-Hydroxyhexadecanoyl-CoA <=> trans-Hexadec-2-enoyl-CoA. (S)-3-Hydroxyhexadecanoyl-CoA <=> trans-Hexadec-2-enoyl-CoA + H2O (R04738, EC 4.2.1.17). Catalysed by enoyl-CoA hydratase: 139944228; enoyl-CoA hydratase / long-chain 3-hydroxyacyl-CoA dehydrogenase: 139952214.
28. trans-Hexadec-2-enoyl-CoA => Palmitoyl-CoA. Palmitoyl-CoA + NADP+ <=> trans-Hexadec-2-enoyl-CoA + NADPH + H+ (R01278, EC 1.3.1.38). Catalysed by mitochondrial enoyl-[acyl-carrier protein] reductase / trans-2-enoyl-CoA reductase: 139952148.

[Further reactions]
Palmitoyl-CoA => Hexadecanoic acid. Palmitoyl-CoA + H2O <=> CoA + Hexadecanoic acid (R01274, EC 3.1.2.2). Catalysed by acyl-coenzyme A thioesterase 7: 139950777.
Malonyl-CoA + Very-long-chain acyl-CoA => Very-long-chain 3-oxoacyl-CoA. Very-long-chain acyl-CoA + Malonyl-CoA <=> Very-long-chain 3-oxoacyl-CoA + CO2 + CoA (R10825, EC 2.3.1.199). Catalysed by elongation of very long chain fatty acids protein 6: 139952996; elongation of very long chain fatty acids protein 5: 139953022; elongation of very long chain fatty acids protein 4: 139940003, 139953512, 139953638; elongation of very long chain fatty acids protein 7: 139945717.
Very-long-chain 3-oxoacyl-CoA => Very-long-chain (3R)-3-hydroxyacyl-CoA. Very-long-chain (3R)-3-hydroxyacyl-CoA + NADP+ <=> Very-long-chain 3-oxoacyl-CoA + NADPH + H+ (R10826, EC 1.1.1.330). Catalysed by 17beta-estradiol 17-dehydrogenase / very-long-chain 3-oxoacyl-CoA reductase: 139942469.
Very-long-chain trans-2,3-dehydroacyl-CoA => Long-chain acyl-CoA. Very-long-chain acyl-CoA + NADP+ <=> Very-long-chain trans-2,3-dehydroacyl-CoA + NADPH + H+ (R10828, EC 1.3.1.93). Catalysed by very-long-chain enoyl-CoA reductase: 139946331.
Long-chain acyl-CoA => Long-chain fatty acid. Long-chain acyl-CoA + H2O <=> Long-chain fatty acid + CoA (R09450, EC 3.1.2.2). Catalysed by acyl-coenzyme A thioesterase THEM4: 139941519; acyl-coenzyme A thioesterase 7: 139950777.

Name of this pathway: Fatty acid elongation - Asterias amurensis (Northern Pacific seastar)
KEGG pathway aamu00062
Class: Metabolism > Lipid metabolism

[Modules complete in this genome]
Fatty acid elongation in mitochondria (M00085)
